Galactose metabolism in Lentilactobacillus buchneri subsp. silagei CD034

Class: Carbohydrate metabolism. Proteins placed by automatic annotation (unreviewed entries).

Member: galactokinase (EC 2.7.1.6). Genes: galK (LBUCD034_1514, J9W4H6)
  alpha-D-galactose + ATP = alpha-D-galactose 1-phosphate + ADP + H(+) [RHEA:13553]
Member: UDP-glucose--hexose-1-phosphate uridylyltransferase (EC 2.7.7.12). Genes: galT (LBUCD034_1512, J9W6G1)
  alpha-D-galactose 1-phosphate + UDP-alpha-D-glucose = alpha-D-glucose 1-phosphate + UDP-alpha-D-galactose [RHEA:13989]
Member: UDP-glucose 4-epimerase (EC 5.1.3.2). Genes: galE (LBUCD034_1513, J9W8Q4)
  UDP-alpha-D-glucose = UDP-alpha-D-galactose [RHEA:22168]
